# ASIL2 targets

Organism: Arabidopsis thaliana
Source: PlantRegMap

Targets with a motif in open or footprinted chromatin (1312):
AT1G54230, CHX16, AT1G52590, AT2G22610, AT3G07300, EXO70H2, AT5G04047, RUS2, AT5G56940, AT1G11655, AT1G20065, EMB2804, AT5G47660, AT1G76720, PHOS32, AT5G56745, AT1G27200, AT5G67510, APC7, AT5G65400, ATHXK4, AT1G47640, ISI1, AT1G52930, AT1G22850,
ABCG7, AT4G36808, PAP15, FUT5, HUB2, AT4G28440, AT3G01360, AT1G78730, CLF, OVA1, AT1G62422, TAF2, AT5G60820, AT2G40640, FLC, AT4G13330, AT5G45760, PREP2, AT5G02740, FLS1, AT5G44020, AT4G18465, AT2G24550, MOS2, AT3G63270,
AT1G52790, ADA2A, AT3G17620, RFNR2, NF-YC1, AT5G65650, URE, AT5G17660, AT5G26110, AT5G27990, AT2G48080, AT4G14920, AT5G63550, AT1G13780, AT5G08420, AT3G17400, AT3G61770, AT5G47180, AT1G13630, AT3G15290, AT1G48280, AT4G21770, BZO2H3, AT1G10330, APX3,
AT3G49730, AT1G76020, GPAT9, PMD1, AT1G72500, SmD3, AT1G60200, AT5G61990, AT5G63480, DRG1, AT1G64530, AT4G26550, NMNAT, AT3G19002, AT1G69070, AT4G31890, AT1G01725, AT5G06120, MCM9, AT1G77090, AT5G58030, AT3G16010, AT2G20635, AT5G41612, FKF1,
AT4G00520, UTR1, AT1G55770, AT4G13000, ARP5, AT1G14310, AT5G57080, AT2G41790, AT3G18880, AT2G48000, CARAB-AK-LYS, AT3G09730, ADF6, AT5G02180, MEKK3, AT4G35530, AT5G07152, AT4G27050, PLDEPSILON, OZF1, AT1G56045, AT1G70750, DHNAT2, CBP20, AT2G24350,
AT5G11650, AT4G02220, AT2G41060, DG1, AT3G29010, AT3G03440, AT1G74780, AT1G19025, PFI, AT5G07960, AT5G54569, AT1G71900, STT3A, AT5G49040, AT3G10860, ISPF, AT1G15230, RIBA3, AT4G26660, AGL30, VAP27-1, AT3G63020, AT5G39560, AT1G30910, AT4G16155,
AT4G38550, AT3G02450, SPL2, AT4G34412, AT5G63680, SAR1, AT1G68470, AT3G24070, AT4G20300, ZIP6, AT2G18400, AT1G78915, GPCR, AT1G64255, AT3G60370, FBA4, AT1G70209, AT3G29330, PHYA, RPL23AA, PUP5, BGLU44, RNS2, AT2G46995, AT5G23520,
AT1G12730, AT2G25310, AT1G10320, AT4G36440, AT5G08340, NFC5, AT1G67540, AT4G17760, UBC32, AT5G18950, SYP31, AT4G03635, AT5G45660, GH9B6, SYP73, AT3G26990, AT4G24231, TCP3, DiT2.2, AT1G24267, AT3G14190, ACHT1, CYP59, PLL2, AT3G56310,
AT5G01175, ATSLY1, MEE51, ASPG1, PD1, AT1G70350, G2484-1, AT1G17330, AT4G29490, AT4G28180, AT3G02010, 2A6, MED32, ATLIG4, CDKE;1, AT4G38545, AT4G32265, AT1G79660, AT1G13380, AT4G17410, LOX6, TGA7, LCV2, AT4G40000, PEX1,
STRS1, AT1G70770, MORF3, AT3G54160, AT5G15022, TEL1, E1 ALPHA, AT5G08450, FAO3, ILL1, AT5G27980, AT4G36660, AT1G01305, AT3G09480, AT3G55600, AT2G01740, EX1, AT5G66720, FDM5, AT1G33290, UCNL, AT1G20580, MYB12, AT2G23390, LHCB4.2,
NRS/ER, AT5G54855, AXR1, AT5G52380, AT4G26910, UCP3, AT3G09735, AT5G25475, AT3G09850, PANK2, AT3G47680, AT3G11450, AT2G41670, XPB2, SRC2, AT1G53025, MORF6, AT1G67190, YLMG2, AT1G54220, AT1G44890, AT1G65280, AT1G35660, AT3G54100, AT4G29520,
AT5G44300, AT2G46308, AT5G41265, AT1G17450, PEX3-1, ATO, AT1G54850, AT3G47940, AT4G05497, IMD3, AT5G05210, AT5G22340, AT4G16840, AT5G48655, HSF1, AT4G35380, AT4G19450, AT4G33910, AT1G50510, AT5G06330, AT5G58340, GR1, AT1G55805, AT3G54360, AT3G28710,
AT4G26730, AT3G06780, AT1G65000, AT3G29270, MEE49, CYSA, AT1G12810, AT2G32970, HHP5, ABCC1, AT3G05110, APG2, TMT1, AT3G18430, BZIP60, AQI, AT3G11640, FTRA2, CS26, AT4G01870, AT5G42570, PRS3, AT3G53580, ESP1, AT5G17360,
AT5G60700, PDE247, AT2G45260, PIMT1, APX6, AT3G14750, AT1G30755, AT4G09670, MYC3, AT2G25100, AT1G69710, DL3, PAHX, AT1G27890, AT2G27340, AT3G61810, SETH2, DEG14, RBP45A, DIS2, AT3G60860, ASIL2, AT1G10730, AT1G15045, AT4G22860,
AT5G01070, AT1G06580, AT1G54240, AT2G30320, AT3G06610, AT3G14220, AT1G51310, CIPK4, MAP1B, RECQI1, AT4G14320, AT5G01940, LYK5, AT3G06660, AGP17, AT5G45275, AT5G67200, RRS1, AT5G06610, PRA1.F4, AT3G53860, AT2G19340, AT1G20060, AT2G46150, AT1G47570,
GLCAK, WRI4, AT2G30020, FLA17, UMAMIT40, RKF3, PLAT1, AGP16, AT4G08310, RALFL24, NDC1, AT5G17090, AT5G25080, UGT71C2, LSM8, IQD22, AT1G77370, AT4G01570, VPS9A, RPS2, AT3G54363, MTP11, KTF1, AT1G47330, HSP70,
AT3G56470, MAP70-3, AT5G02590, APD1, AT3G57590, PSBQA, AT3G03880, AT1G14060, MIR403, CYCJ18, DIT2.1, AT1G18720, AT3G03020, HIT1, AT1G79640, LARP6a, DAU2, AT3G48660, AT5G51080, AT2G44420, AT3G25430, FMN/FHY, OASA1, AT2G03700, AT4G32272,
AT3G58760, AT1G51730, AT1G06002, AT1G50620, EXO70D3, SK 11, PRA1.B2, AT5G12110, AT1G29700, AT1G79075, AT5G02815, AT5G65685, MCM2, NRPB3, Cpn60beta2, AT1G33600, MDO1, APG10, D6PKL2, AT1G69510, PUB19, MFP1, VP2, AT5G18150, AT5G44980,
AT3G26470, AT1G53530, AT1G73820, AT4G15520, AT2G39100, AT1G21830, FIP1[V], PTR2, emb1129, OTP43, ALG3, CKL2, AT5G64160, SULA, AT3G17670, AT3G56200, CES, AT5G51170, CPN60B, AT2G37975, AT5G27460, AT3G07140, AT3G12385, AT5G46870, ORP1A,
AT4G08540, ABCI11, SUVH4, AT4G31150, AT2G31610, AE7, AT2G38695, ABCB25, ADK, EMB976, AT1G77270, AT1G29680, AT1G80610, 4CL1, SDG29, AT4G37432, AT3G18295, AT1G27520, AT1G70518, AT4G01883, MLO4, AAE15, AT2G36200, AUG6, AT3G47530,
AT5G28000, AT2G20060, AT5G66520, AT1G54520, SNL1, AT3G18230, AT4G07408, MGT7, AT1G50890, AT1G10390, HAG2, CDPK1, AAC2, SBI1, AT1G66620, AT4G26800, AT4G39680, AT4G01200, AT5G51110, CSLD3, AT5G40140, AT1G72530, NCLPP7, AT1G79030, AT2G03390,
SEC22, AT1G15240, AT5G41850, AT4G25300, ROPGEF4, TOP3A, WDR55, AT1G19140, RLP30, EMB2654, BSK1, AT3G18560, AT1G19840, AT4G32270, AT1G01570, AT2G15695, AT5G50860, PGK, AT4G31270, AT3G12390, AT2G27790, AT5G19300, AT4G23950, CPR5, AT4G00305,
AT3G23020, AT2G43560, AT3G07750, SRS, AGP22, AT5G61090, CDC48B, DGAT3, CW7, AT5G64680, PSP, AT2G33550, AT2G36140, ACA11, STV1, AT5G09580, AT1G63110, RIN1, SIR, AT4G00651, ACT8, AT1G58110, AT5G46100, AT4G22940, VPS15,
ARGAH2, ABI5, AT3G14185, AT2G31018, AT1G61540, EDA24, AT4G01880, CPK30, AT3G27420, AT1G76630, AT5G06060, ORC6, TEL2, AT4G37660, AT5G38890, HHP3, AT5G06360, EMB3111, NS1, AT2G31600, EDA6, AT5G21070, AT2G42920, AT2G37580, AT1G72410,
AT5G19960, AT4G35850, AT2G22790, TRM17, AT4G26965, AT1G16630, AT3G45050, RUS6, ABCB6, TRFL8, AT3G49725, AT1G22540, AT5G58200, AT4G35540, AT4G15260, AT5G08230, AT1G21065, AT3G52110, AT2G04400, VFB1, AT1G62730, AT1G78810, AT1G63640, OBE1, AT3G06600,
cPT4, AT2G22660, AT2G36240, AT5G54970, AT1G61430, AT1G33415, AAC3, AT1G12423, AT5G64730, WYR, AT5G19940, COP13, AT5G44170, AT5G66270, MED21, AT1G70200, ACA8, AT4G39150, SNOR37-2, AT2G29020, RPN12a, AT1G79600, SK1, SAP5, AT3G45040,
AT2G04230, AT1G19460, DEG15, SYD, AT1G61415, AT4G03420, AT4G15475, CAF1, PLDP2, AT5G64010, XYLT, RH1, AT5G04050, AT4G35985, MYA1, TAFII21, FTSH12, GMD1, REV7, AT3G22100, AT2G20330, AT4G09810, AT1G70220, MAPR3, AT3G10180,
AT4G22160, AT1G59860, BRXL1, VTI13, AT1G53430, PSD1, AT4G39160, AT1G11220, CLUB, AT2G23830, AT1G53710, AT5G43725, AT5G43720, AT5G41770, LCV3, SCL21, AT4G30680, HEB2, AT1G73970, AT4G38932, AT2G23690, AT5G52010, U3D, AT5G19250, Lhca6,
CKB2, PRA7, AT4G03030, AT3G19508, AT3G27210, EMB2786, NRPC1, AT3G05100, AT4G10070, AT3G56890, AT5G23330, RPS4, AT3G61113, GAF1, RAD51B, NTRC, AT4G19220, AT3G11230, AT4G09520, FRS12, AT1G75200, AT4G01023, ELF3, AT2G15630, EMB2766,
ATXR5, ECT4, AT1G73710, PR4, AT5G59460, AT1G64583, AT5G25580, AT1G56670, CSD3, AT3G18050, AT5G11910, KEA4, AT5G23130, AT5G11640, AT5G43245, DPMS1, AT3G44370, AHP5, AT2G18193, AT1G71528, GER2, AT3G10630, AT5G26770, ENO1, Hsp70b,
CLC-F, AT1G15530, IAA10, AT1G27050, MBD4, AT2G36300, SRPK4, AT5G27920, RABE1e, AT1G25520, ISPD, AT3G44690, AT2G40860, AT4G19865, PSAD-2, AT4G21720, AT5G06110, AAE1, ATB' BETA, UK/UPRT1, NOP10, AT2G26030, AT3G54085, AT2G17972, TCP-1,
PYRB, AT5G47150, MENG, AT3G04160, EMB2083, AT5G46910, AT2G42240, MGP2, HB17, SCAMP2, AT3G50800, AT3G06700, HOS15, TBL30, AT2G47310, AT2G35859, AT5G06280, AT3G06520, DCAF1, AT4G01860, SHB, AT3G25099, AT3G18779, AT2G02400, SDF2,
AT1G52600, AT5G52990, CFIM-25, AT1G54670, AT2G20930, AT4G39560, AT3G26360, SWC2, CYCP3;2, SWI3B, AT5G45990, BGAL17, ARP6, AT1G07820, AT1G48640, AT5G14600, CDC45, PAP13, DRB4, AT3G09860, C4H, MTN1, AT3G61240, AT4G16162, ERD7,
AT4G00500, MEE65, AT1G77940, SINAT2, MYC4, AT5G60670, AT3G22440, AT1G69485, AT5G06810, GCP1, AT1G17410, BSM, ARP4, AT3G02420, AT3G49890, HPA1, AT5G60030, TPR5, AT2G38690, AT2G19730, AT4G12382, AT1G61410, AT2G21500, AT1G71780, SFC,
AT1G14300, AT1G03030, AT1G51350, PUX3, AT5G53800, TED7, FACE2, AT4G39690, AT4G17010, AT5G10740, SEC, AT3G15940, EX2, FRL1, PRMT7, RWA1, AT3G19274, AT3G04130, TRM21, AT3G05250, AT4G19970, AT1G70360, ELF4-L4, AT5G12410, AT2G43720,
AT2G45910, EMB1968, AT1G77420, AT3G46170, AT4G20030, RIBA2, CRF8, AT1G10530, AT1G79290, AT1G50970, AT4G28830, AT3G56900, AT2G30505, AT5G18780, AT1G29250, AT1G08592, AT2G02510, PEX7, TIM, AT1G31150, AT2G38790, AT2G16460, AT5G18390, AT5G05200, AT5G45410,
AT2G45810, AT1G70180, AT1G32760, AT3G01319, AT4G37020, AT5G14370, AT2G23370, GAUT3, AT2G45315, AT2G41080, RPL10B, EMP1, AT1G68650, ERG28, CIP111, AT4G34840, AT2G18910, ORC4, AT4G23040, DL1B, AT2G19310, AT4G18460, LPA66, AT3G50420, AT2G04235,
RAP, AT4G17390, AT1G11880, ENA, CRK24, AT5G44080, AT1G11900, FLN1, AT5G52840, AT4G32670, rps15ab, AT4G37190, RMI1, TERT, AT5G54850, AT1G31960, DRM2, CNX3, CH1, AT1G71350, AT4G23050, FAD6, PLIM2a, AT3G07440, AT5G58790,
CIPK7, AT4G17085, AT5G55670, AT1G20890, AT3G03610, BEH3, AT3G24068, AT1G16830, AT5G23280, AT3G25660, GAUT12, AT1G15772, SDH1-2, SMZ, AT2G02410, AT4G25020, GDC1, AT5G60570, LOL2, AT2G44600, SERPIN1, AT4G16748, FAP3, AT3G26370, AT3G48275,
AT2G23118, AT5G59732, AT3G26510, AT5G01200, AT3G49400, AT4G11230, AT3G18680, VAB1, AT1G27330, APG3, EMB93, AT3G19790, FBH3, AT1G11905, AT4G25290, SK18, MAF4, AT2G03690, CKA3, RGTA2, AT1G17860, AT2G17975, AT1G60900, BIM3, MEE47,
AT3G53870, MPI7, AT5G10745, AT1G16040, AT5G02890, AT3G60660, DAD1, RAD23B, AT4G18230, CPUORF7, AT1G63240, AT1G78450, FUS5, SSP5, AT1G49380, AT4G31010, AT1G14070, PBG1, ADT2, AT5G64670, RPN5B, AT1G79540, 2-Cys Prx B, AT3G54366, AT4G34960,
AT1G19130, AT1G74330, AT5G60990, CENP-C, AT4G00890, EMB2795, NF-YB2, AT4G17483, AT4G02210, LOH2, VAR3, SR45a, FRS4, AT1G55625, ATB' ALPHA, AT4G38010, AT5G26180, AT1G59570, AT2G35540, MORF1, FAR5, SPT16, AT1G18180, AT1G49840, AT2G35490,
AT5G49555, FLA2, AT4G28068, AT1G15860, AT2G42230, AT1G19690, MORF4, NOXY2, AT5G03450, A7, AT5G09655, AT1G73940, HDH, AT5G61350, EXL5, AT3G16990, WRKY29, AT5G65205, AT5G15220, AT3G23390, AT5G26160, AT4G00752, TSPO, UCH1, AT2G23321,
APPR6, IM, AT3G09410, POLA3, AT4G18520, AT1G01920, AT5G59400, DBP1, AT4G23330, AT1G22882, UCN, AT5G55180, AT2G27330, AT5G42000, AT3G13780, AT1G04420, SECE1, AT5G41350, AT4G24590, HEN4, AT3G18790, MCM8, AT5G53440, AT3G52765, HDA9,
AT5G01010, AT1G75335, AT1G36320, AT3G57020, NdhN, AT1G75295, AT1G72270, AT4G35987, AT5G42700, AT4G25770, ERF1-2, AT4G26542, AT5G25070, CPB, AT5G19030, MEF19, COV1, AT2G28920, AT2G18410, TRFL5, AT3G62050, AT1G22860, AT3G10210, AT3G62070, AT3G17900,
AT5G51510, AT3G13700, AT1G64580, AT1G08910, AT5G02950, RAP2.7, AT5G62840, AT1G63790, SAUR21, AT4G29480, ftsh10, AT5G45740, AT1G56310, RALF23, AT5G17070, AT4G38310, AT3G09720, AT3G09490, AT1G44414, AT3G61800, TPK2, AT1G52800, IMPL1, AT3G10845, AT3G50650,
AT4G28070, AT3G27250, AT1G26900, AT5G14590, AT4G18530, CYP721A1, OTC, AT5G38212, AT2G18740, AT5G58330, AT4G08960, AT5G53270, AT1G64050, AT3G06470, AT5G18380, WIN1, AT1G31410, AT2G21090, AT1G54840, MRL1, EMB1789, AT5G04710, BSH, EER5, AT1G18460,
RS31a, FUT13, TPS11, AT2G13550, AT3G58020, AT4G29530, AT1G62840, AT1G04800, AT3G17626, SEC15B, TPR8, EMB2758, AT2G21250, AT5G28740, AT4G27654, SGS3, OSB3, AT5G02850, AT3G59950, FEI1, AT1G16570, AT2G24420, AT2G18900, AT1G71470, ARI2,
AT3G27340, AT4G16710, ABP1, CDC25, AT5G59740, SYP122, TAF12, AT3G18420, AT1G20410, AT3G50430, AT1G14450, UXS4, NRPB2, HDG12, AT5G44500, AT1G07615, AT4G27852, RUG2, AT4G28820, ACA4, AT1G61640, AT1G01730, AT1G29710, NRPE3B, AT1G18830,
AT4G21740, CLPP5, AT1G15850, GAMMA CA3, AT1G63250, AT1G56040, AT5G13760, AT5G54240, PPT1, AT1G76440, AT5G19750, AT2G45850, PP2-B1, GATB, GTE2, PAI1, EDR2, AT4G32590, AT5G11620, AT3G03320, AT2G02730, AT1G70590, CFM2, LDL2, AT1G74448,
NEF1, AT1G49750, AT5G41870, ATK1, PnsL2, AT1G77770, SEF, AT5G24640, AT3G49410, AT2G18770, AT1G18265, AT5G16860, AT4G26680, AT2G48060, AT3G62920, AT4G35130, AT3G28850, AT3G57170, AT4G31830, ZIP2, SS4, GAMMA CAL1, AT2G20480, THX, ELO1,
AT3G04721, AT5G11960, AT1G01910, AT3G60310, SNOR30, MCCA, AT1G79070, UTR3, FOLB1, AT5G66240, AT1G55340, CBL3, GTE7, MEE5, AT5G55125, AT2G41050, AT2G01400, AT1G64510, AT1G54680, AT1G20420, AT3G15280, AT3G20340, AT2G04620, AT1G27000, MLH1,
AT5G59210, AT5G04810, AT3G12590, RGP2, AT2G35810, AT1G79740, AT4G36960, FCLY, AT2G42700, AT2G33509, AT1G16250, VPS35B

Transcription factor gene: AT3G14180
